Phenylalanine metabolism - Moniliophthora roreri
KEGG pathway mrr00360
Organism: Moniliophthora roreri (Eukaryotes > Fungi > Basidiomycetes > Agaricomycetes)
The steps and any description are KEGG's general ones. This genome's genes are matched to them by orthology.
Class: Metabolism > Amino acid metabolism

Reactions:
  (3S)-3-Hydroxyadipyl-CoA => 3-Oxoadipyl-CoA. (3S)-3-Hydroxyadipyl-CoA + NAD+ <=> 3-Oxoadipyl-CoA + NADH + H+ (R06941, EC 1.1.1.157). Catalysed by 3-hydroxybutyryl-CoA dehydrogenase: Moror_10040.
  Phenylpyruvate <=> L-Phenylalanine. L-Phenylalanine + 2-Oxoglutarate <=> Phenylpyruvate + L-Glutamate (R00694, EC 2.6.1.1, 2.6.1.5, 2.6.1.57, 2.6.1.9). Catalysed by histidinol-phosphate aminotransferase: Moror_10128; aromatic amino acid aminotransferase I / 2-aminoadipate transaminase: Moror_17465, Moror_12963; aspartate aminotransferase, cytoplasmic: Moror_6425; aspartate aminotransferase, mitochondrial: Moror_15261.
  Phenylpyruvate <=> 2-Hydroxy-3-phenylpropenoate (R01378, EC 5.3.2.1). Catalysed by phenylpyruvate tautomerase: Moror_715, Moror_5129, Moror_5555.
  2-Phenylacetamide => Phenylacetic acid. 2-Phenylacetamide + H2O <=> Phenylacetic acid + Ammonia (R02540, EC 3.5.1.4). Catalysed by amidase: Moror_412, Moror_7272, Moror_4517, Moror_13174, Moror_8327, Moror_8328, Moror_8365, Moror_15919, Moror_15903.
  L-Phenylalanine => trans-Cinnamate. L-Phenylalanine <=> trans-Cinnamate + Ammonia (R00697, EC 4.3.1.24). Catalysed by phenylalanine ammonia-lyase: Moror_6316, Moror_10348.
  L-Phenylalanine => Phenethylamine. L-Phenylalanine <=> Phenethylamine + CO2 (R00699, EC 4.1.1.28). Catalysed by aromatic-L-amino-acid/L-tryptophan decarboxylase: Moror_1486.
  Phenethylamine <=> Phenylacetaldehyde. Phenethylamine + Oxygen + H2O <=> Phenylacetaldehyde + Ammonia + Hydrogen peroxide (R02613, EC 1.4.3.21). Catalysed by primary-amine oxidase: Moror_6708, Moror_2333, Moror_12827.
